phaeogem Pleurocladia lacustris: (S)-reticuline biosynthesis I
Organism: Pleurocladia lacustris
4 reactions and 11 genes.

- S-adenosyl-L-methionine + (S)-coclaurine -> H+ + (S)-N-methylcoclaurine + S-adenosyl-L-homocysteine in the cytosol. (S)-coclaurine-N-methyltransferase, encoded by P_lacustris_contig804_14636_1.
- H+ + L-dopa -> dopamine + CO2 in the cytosol. 3-Hydroxy-L-tyrosine carboxy-lyase, encoded by (P_lacustris_contig978_16096_1) or (P_lacustris_contig1145_1124_1) or (P_lacustris_contig328_8967_1) or (P_lacustris_contig271_8074_1).
- L-tyrosine + 2-oxoglutarate <-> 3-(4-hydroxyphenyl)pyruvate + L-glutamate in the cytosol. L-Tyrosine:2-oxoglutarate aminotransferase, encoded by (P_lacustris_contig15_3366_1) or (P_lacustris_contig558_12013_1) or (P_lacustris_contig280_8209_1) or (P_lacustris_contig208_6054_1) or (P_lacustris_contig552_11955_1) or (P_lacustris_contig414_10207_1).
- L-tyrosine + H+ -> tyramine + CO2 in the cytosol. L-Tyrosine carboxy-lyase, encoded by (P_lacustris_contig328_8967_1) or (P_lacustris_contig1145_1124_1) or (P_lacustris_contig978_16096_1) or (P_lacustris_contig271_8074_1).

Genes: P_lacustris_contig804_14636_1, P_lacustris_contig978_16096_1, P_lacustris_contig1145_1124_1, P_lacustris_contig328_8967_1, P_lacustris_contig271_8074_1, P_lacustris_contig15_3366_1, P_lacustris_contig558_12013_1, P_lacustris_contig280_8209_1, P_lacustris_contig208_6054_1, P_lacustris_contig552_11955_1, P_lacustris_contig414_10207_1